D-alanine biosynthesis in Pseudooceanicola atlanticus

Class: Amino-acid biosynthesis. Proteins placed by automatic annotation (unreviewed entries).

Sub-pathway: D-alanine from L-alanine
Step 1 of 1: alanine racemase (EC 5.1.1.1). Genes: ATO9_12705 (A0A0A0EC34)
  L-alanine = D-alanine [RHEA:20249]
